(R)-mevalonate biosynthesis in Prunus yedoensis var. nudiflora

Class: Metabolic intermediate biosynthesis. Proteins placed by automatic annotation (unreviewed entries).

Sub-pathway: (R)-mevalonate from acetyl-CoA
Step 2 of 3: hydroxymethylglutaryl-CoA synthase (EC 2.3.3.10). Genes: Pyn_25955 (A0A314Y7H9), Pyn_19578 (A0A314ZAY2)
  acetoacetyl-CoA + acetyl-CoA + H2O = (3S)-3-hydroxy-3-methylglutaryl-CoA + CoA + H(+) [RHEA:10188]
Step 3 of 3: hydroxymethylglutaryl-CoA reductase (NADPH) (EC 1.1.1.34). Genes: Pyn_03602 (A0A314Z386), Pyn_12668 (A0A314Z7L0)
  (R)-mevalonate + 2 NADP(+) + CoA = (3S)-3-hydroxy-3-methylglutaryl-CoA + 2 NADPH + 2 H(+) [RHEA:15989]

Not placed at a step:
Other members. Genes: Pyn_12663 (A0A314ZCY0)
